Organism: Mus musculus (translated from human by orthology)
Evidence: text mining, prediction, high-throughput screens or automatic expansion of pathway diagrams; not curated as such by hand

Text-mined or predicted regulation:
- Transcription factors without a cited paper, each regulates transcription of [this gene product]: Egr1, Ets1, Hnf4a, Prdm14, Tfap2c [PAZAR, DoRothEA confidence D]

Target: Gm49450
Identifier: A0A2R8VHF3